# Protein biosynthesis > ribosome biogenesis > rRNA biosynthesis > rRNA transcription > rDNA chromatin transcription factor (NCL)

Organism: Lactuca sativa
Source: MapMan bin assignment (PLAZA 5.0)

Genes assigned to this bin (2):
- Lsat_1_v5_gn_3_35601
- Lsat_1_v5_gn_4_65420

Identifier: 17.1.1.1.1
Parent bin: Protein biosynthesis > ribosome biogenesis > rRNA biosynthesis > rRNA transcription
